Pyrimidine salvage in Geoalkalibacter subterraneus Red1

Genome GCF_000827125.1 (Thermodesulfobacteriota); 4 of 11 orthologous groups present.

- SsnA, Cytosine deaminase (COG0402; EC 3.5.4.1): GSUB_RS06475 (WP_052464656.1, 424 aa)
- Upp, Uracil phosphoribosyltransferase (COG0035; EC 2.4.2.9): GSUB_RS01495 (WP_040198873.1, 208 aa)
- PyrR, Uracil phosphoribosyltransferase (COG2065; EC 2.4.2.9): GSUB_RS09185 (WP_040200408.1, 178 aa)
- NrdA, Ribonucleotide reductase alpha subunit (COG0209; EC 1.17.4.1): GSUB_RS06360 (WP_040199806.1, 743 aa)
Not found in this genome: Cdd (COG0295), Udk (COG0572), DeoA (COG0213), NrdB (COG0208), Tdk (COG1435), Udp (COG2820), URH1 (COG1957)
